Glycerol degradation via glycerol kinase pathway in Mycolicibacterium vulneris

Class: Polyol metabolism. Proteins placed by automatic annotation (unreviewed entries).

Sub-pathway: sn-glycerol 3-phosphate from glycerol
Step 1 of 1: glycerol kinase (EC 2.7.1.30). Genes: glpK (B8W69_15725, A0A1X2KY87)
  glycerol + ATP = sn-glycerol 3-phosphate + ADP + H(+) [RHEA:21644]
